A KEGG organism pathway
Organism: Etheostoma cragini (Arkansas darter) (Eukaryotes > Animals > Fishes > other Teleostei)
Derived from the reference map by orthology, which does not show that the pathway is active here.

[Reaction sequence 1 (genes listed for only part of it)]
Step 1: (GlcNAc)3 (Man)5 (Asn)1 => (GlcNAc)3 (Man)3 (Asn)1. G00013 + 2 H2O <=> G00014 + 2 alpha-D-Mannose (R05984, EC 3.2.1.114). Catalysed by alpha-mannosidase II: man2a2 (117949100), man2a1 (117959781).
Step 2: (GlcNAc)3 (Man)3 (Asn)1 => (GlcNAc)4 (Man)3 (Asn)1. UDP-N-acetyl-D-glucosamine + G00014 <=> UDP + G00015 (R05985, EC 2.4.1.143). Catalysed by alpha-1,6-mannosyl-glycoprotein beta-1,2-N-acetylglucosaminyltransferase: si:ch73-91k6.2 (117961267), mgat2 (117961951).
Step 3: (GlcNAc)4 (Man)3 (Asn)1 => (GlcNAc)5 (Man)3 (Asn)1. UDP-N-acetyl-D-glucosamine + G00015 <=> UDP + G00019 (R05986, EC 2.4.1.144). Catalysed by beta-1,4-mannosyl-glycoprotein beta-1,4-N-acetylglucosaminyltransferase: mgat3b (117952345).
Step 4: From the product of step 2: (GlcNAc)4 (Man)3 (Asn)1 => (GlcNAc)5 (Man)3 (Asn)1. UDP-N-acetyl-D-glucosamine + G00015 <=> UDP + G00020 (R05987, EC 2.4.1.145). Catalysed by alpha-1,3-mannosylglycoprotein beta-1,4-N-acetylglucosaminyltransferase A/B: mgat4b (117951624), zgc:154054 (117952288), mgat4a (117953360).
Step 5: (GlcNAc)5 (Man)3 (Asn)1 => (GlcNAc)6 (Man)3 (Asn)1. UDP-N-acetyl-D-glucosamine + G00020 <=> UDP + G00021 (R05991, EC 2.4.1.155). Catalysed by alpha-1,3(6)-mannosylglycoprotein beta-1,6-N-acetyl-glucosaminyltransferase: mgat5 (117939637); mannosyl alpha-1,6-glycoprotein beta-1,6-N-acetyl-glucosaminyltransferase, isozyme B: 117951692, mgat5b (117957512).
Step 6: (GlcNAc)6 (Man)3 (Asn)1 => (GlcNAc)7 (Man)3 (Asn)1. UDP-N-acetyl-D-glucosamine + G00021 <=> UDP + G00022 (R05992, EC 2.4.1.201). Catalysed by alpha-1,3-mannosylglycoprotein beta-1,4-N-acetylglucosaminyltransferase C: zgc:101663 (117947186), mgat4c (117949041).
Step 7: From the product of step 2: (GlcNAc)4 (Man)3 (Asn)1 => Core fucose. GDP-L-fucose + G00015 <=> GDP + Core fucose (R05988, EC 2.4.1.68). Catalysed by glycoprotein 6-alpha-L-fucosyltransferase: fut8b (117961903).
Step 8: Core fucose => (Gal)2 (GlcNAc)4 (LFuc)1 (Man)3 (Asn)1. 2 UDP-D-galactose + Core fucose <=> 2 UDP + G00017 (R05989, EC 2.4.1.38). Catalysed by beta-1,4-galactosyltransferase 1: 117938145, 117941477; beta-1,4-galactosyltransferase 2: b4galt2 (117954208); beta-1,4-galactosyltransferase 3: si:dkey-199f5.8 (117946023), b4galt3 (117948212).
Step 9: (Gal)2 (GlcNAc)4 (LFuc)1 (Man)3 (Asn)1 => DS 3. Reaction R05990. No gene is listed for this step.

[Reaction sequence 2]
Step 1: (Glc)3 (GlcNAc)2 (Man)9 (Asn)1 => (Glc)2 (GlcNAc)2 (Man)9 (Asn)1. H2O + G00009 <=> beta-D-Glucose + G00171 (R05979, EC 3.2.1.106). Catalysed by mannosyl-oligosaccharide glucosidase: mogs (117955271).
Step 2: (Glc)2 (GlcNAc)2 (Man)9 (Asn)1 => (Glc)1 (GlcNAc)2 (Man)9 (Asn)1. H2O + G00171 <=> D-Glucose + G00010 (R05980, EC 3.2.1.207). Catalysed by mannosyl-oligosaccharide alpha-1,3-glucosidase: ganab (117952010).
Step 3: (Glc)1 (GlcNAc)2 (Man)9 (Asn)1 => (GlcNAc)2 (Man)9 (Asn)1. H2O + G00010 <=> D-Glucose + G00011 (R05981, EC 3.2.1.207). Catalysed by mannosyl-oligosaccharide alpha-1,3-glucosidase: ganab.
Step 4: (GlcNAc)2 (Man)9 (Asn)1 => (GlcNAc)2 (Man)8 (Asn)1. H2O + G00011 <=> D-Mannose + G10694 (R06722, EC 3.2.1.209). Catalysed by endoplasmic reticulum Man9GlcNAc2 1,2-alpha-mannosidase: man1b1b (117944690), man1b1a (117959386).
Step 5: (GlcNAc)2 (Man)8 (Asn)1 => (GlcNAc)2 (Man)5 (Asn)1. G10694 + 3 H2O <=> G00012 + 3 D-Mannose (R12479, EC 3.2.1.113). Catalysed by mannosyl-oligosaccharide alpha-1,2-mannosidase: 117945762, man1a2 (117952581).

[Reaction sequence 3 (genes listed for only part of it)]
Step 1: Dolichyl phosphate => N-Acetyl-D-glucosaminyldiphosphodolichol. UDP-N-acetyl-alpha-D-glucosamine + Dolichyl phosphate <=> UMP + N-Acetyl-D-glucosaminyldiphosphodolichol (R05969, EC 2.7.8.15). Catalysed by UDP-N-acetylglucosamine--dolichyl-phosphate N-acetylglucosaminephosphotransferase: dpagt1 (117955991).
Step 2: N-Acetyl-D-glucosaminyldiphosphodolichol => N,N'-Chitobiosyldiphosphodolichol. UDP-N-acetyl-D-glucosamine + N-Acetyl-D-glucosaminyldiphosphodolichol <=> UDP + N,N'-Chitobiosyldiphosphodolichol (R05970, EC 2.4.1.141). Catalysed by beta-1,4-N-acetylglucosaminyltransferase: 117950993, zgc:92907 (117951678); beta-1,4-N-acetylglucosaminyltransferase: alg14 (117937738).
Step 3: N,N'-Chitobiosyldiphosphodolichol => (GlcNAc)2 (Man)1 (PP-Dol)1. GDP-D-mannose + N,N'-Chitobiosyldiphosphodolichol <=> GDP + G00003 (R05972, EC 2.4.1.142). Catalysed by beta-1,4-mannosyltransferase: alg1 (117957632).
Step 4: (GlcNAc)2 (Man)1 (PP-Dol)1 => (GlcNAc)2 (Man)2 (PP-Dol)1. GDP-D-mannose + G00003 <=> GDP + G00004 (R05973, EC 2.4.1.132). Catalysed by alpha-1,3/alpha-1,6-mannosyltransferase: alg2 (117946017).
Step 5: (GlcNAc)2 (Man)2 (PP-Dol)1 => (GlcNAc)2 (Man)3 (PP-Dol)1. GDP-D-mannose + G00004 <=> GDP + G00005 (R06238, EC 2.4.1.257). Catalysed by alpha-1,3/alpha-1,6-mannosyltransferase: alg2.
Step 6: (GlcNAc)2 (Man)3 (PP-Dol)1 => (GlcNAc)2 (Man)4 (PP-Dol)1. G00005 + GDP-D-mannose <=> G10526 + GDP (R06127, EC 2.4.1.131). Catalysed by alpha-1,2-mannosyltransferase: alg11 (117939424).
Step 7: (GlcNAc)2 (Man)4 (PP-Dol)1 => (GlcNAc)2 (Man)5 (PP-Dol)1. G10526 + GDP-D-mannose <=> G00006 + GDP (R06128, EC 2.4.1.131). Catalysed by alpha-1,2-mannosyltransferase: alg11.
Step 8: (GlcNAc)2 (Man)5 (PP-Dol)1 => (GlcNAc)2 (Man)6 (PP-Dol)1. Dolichyl phosphate D-mannose + G00006 <=> Dolichyl phosphate + G10595 (R06258, EC 2.4.1.258). Catalysed by alpha-1,3-mannosyltransferase: alg3 (117954044).
Step 9: (GlcNAc)2 (Man)6 (PP-Dol)1 => (GlcNAc)2 (Man)7 (PP-Dol)1. Dolichyl phosphate D-mannose + G10595 <=> Dolichyl phosphate + G10596 (R06259, EC 2.4.1.259). Catalysed by alpha-1,2-mannosyltransferase: alg9 (117955163).
Step 10: (GlcNAc)2 (Man)7 (PP-Dol)1 => (GlcNAc)2 (Man)8 (PP-Dol)1. Dolichyl phosphate D-mannose + G10596 <=> Dolichyl phosphate + G10597 (R06260, EC 2.4.1.260). Catalysed by alpha-1,6-mannosyltransferase: alg12 (117939015).
Step 11: (GlcNAc)2 (Man)8 (PP-Dol)1 => (GlcNAc)2 (Man)9 (PP-Dol)1. Dolichyl phosphate D-mannose + G10597 <=> Dolichyl phosphate + G00007 (R06261, EC 2.4.1.261). Catalysed by alpha-1,2-mannosyltransferase: alg9.
Step 12: From the substrate of step 1: Dolichyl phosphate => Dolichyl beta-D-glucosyl phosphate. UDP-glucose + Dolichyl phosphate <=> UDP + Dolichyl beta-D-glucosyl phosphate (R01005, EC 2.4.1.117). Catalysed by dolichyl-phosphate beta-glucosyltransferase: alg5 (117955436).
Step 13: Dolichyl beta-D-glucosyl phosphate + (GlcNAc)2 (Man)9 (PP-Dol)1 => (Glc)1 (GlcNAc)2 (Man)9 (PP-Dol)1. Dolichyl D-glucosyl phosphate + G00007 <=> Dolichyl phosphate + G10598 (R06262, EC 2.4.1.267). Catalysed by alpha-1,3-glucosyltransferase: alg6 (117950696).
Step 14: (Glc)1 (GlcNAc)2 (Man)9 (PP-Dol)1 => (Glc)2 (GlcNAc)2 (Man)9 (PP-Dol)1. Reaction R06263. No gene is listed for this step.
Step 15: (Glc)2 (GlcNAc)2 (Man)9 (PP-Dol)1 => (Glc)3 (GlcNAc)2 (Man)9 (PP-Dol)1. Dolichyl D-glucosyl phosphate + G10599 <=> Dolichyl phosphate + G00008 (R06264, EC 2.4.1.256). Catalysed by alpha-1,2-glucosyltransferase: alg10 (117938415).

[Further reactions]
* (Glc)3 (GlcNAc)2 (Man)9 (PP-Dol)1 + Protein asparagine => Dolichyl diphosphate + (Glc)3 (GlcNAc)2 (Man)9 (Asn)1. Protein asparagine + G00008 <=> Dolichyl diphosphate + G00009 (R05976, EC 2.4.99.18). Catalysed by dolichyl-diphosphooligosaccharide---protein glycosyltransferase subunit 4: ost4 (117961224); dolichyl-diphosphooligosaccharide---protein glycosyltransferase: stt3a (117955924), stt3b (117956283); dolichyl-diphosphooligosaccharide---protein glycosyltransferase subunit 1 (ribophorin I): rpn1 (117942742); dolichyl-diphosphooligosaccharide---protein glycosyltransferase subunit 2 (ribophorin II): rpn2 (117942806); dolichyl-diphosphooligosaccharide---protein glycosyltransferase subunit DAD1/OST2: dad1 (117954058); dolichyl-diphosphooligosaccharide---protein glycosyltransferase subunit DDOST/WBP1: ddost (117947544); dolichyl-diphosphooligosaccharide---protein glycosyltransferase subunit MAGT1/TUSC3: 117951378, tusc3 (117959854); oligosaccharyltransferase complex subunit OSTC: ostc (117934715); transmembrane protein 258: tmem258 (117949012); dolichyl-diphosphooligosaccharide--protein glycosyltransferase subunit KCP2: krtcap2 (117946749).
* Dolichol => Dolichyl phosphate. CTP + Dolichol <=> CDP + Dolichyl phosphate (R01018, EC 2.7.1.108). Catalysed by dolichol kinase: dolk (117959859).
* GDP-mannose + Dolichyl phosphate => Dolichyl phosphate D-mannose. GDP-mannose + Dolichyl phosphate <=> GDP + Dolichyl phosphate D-mannose (R01009, EC 2.4.1.83). Catalysed by dolichol-phosphate mannosyltransferase: dpm1 (117947403); dolichol phosphate-mannose biosynthesis regulatory protein: dpm2 (117958866); dolichol-phosphate mannosyltransferase subunit 3: dpm3 (117957122).
* (GlcNAc)2 (Man)5 (Asn)1 => (GlcNAc)3 (Man)5 (Asn)1. UDP-N-acetyl-D-glucosamine + G00012 <=> UDP + G00013 (R05983, EC 2.4.1.101). Catalysed by alpha-1,3-mannosyl-glycoprotein beta-1,2-N-acetylglucosaminyltransferase: mgat1a (117946553), mgat1b (117956584).
* Dolichyl diphosphate => Dolichyl phosphate. Dolichyl diphosphate + H2O <=> Dolichyl phosphate + Orthophosphate (R01004, EC 3.6.1.43). Catalysed by dolichyldiphosphatase: dolpp1 (117959876).
* Polyprenol => Dolichol. Dolichol + NADP+ <=> Polyprenol + NADPH + H+ (R12299, EC 1.3.1.94). Catalysed by 3-oxo-5-alpha-steroid 4-dehydrogenase 3 / polyprenol reductase: srd5a3 (117950168).
* ditrans,polycis-Polyprenal => Dolichal. Dolichal + NADP+ <=> ditrans,polycis-Polyprenal + NADPH + H+ (R13444, EC 1.3.1.94). Catalysed by 3-oxo-5-alpha-steroid 4-dehydrogenase 3 / polyprenol reductase: srd5a3.

[Interactions and regulation (reference wiring, genes placed by orthology)]
* man1b1b/man1b1a is linked to man1a2/117945762 [MAN1A_C] (relation type not given).
* man1a2/117945762 [MAN1A_C] is linked to mgat1a/mgat1b (relation type not given).

[Other genes on the map]
* st6gal2a (117953358): beta-galactoside alpha-2,6-sialyltransferase 2 [K00779; EC 2.4.3.1]

This pathway is N-Glycan biosynthesis - Etheostoma cragini (Arkansas darter).
KEGG pathway ecra00510
Class: Metabolism > Glycan biosynthesis and metabolism

N-glycans or asparagine-linked glycans are major constituents of glycoproteins in eukaryotes. N-glycans are covalently attached to asparagine with the consensus sequence of Asn-X-Ser/Thr by an N-glycosidic bond, GlcNAc b1- Asn. Biosynthesis of N-glycans begins on the cytoplasmic face of the ER membrane with the transferase reaction of UDP-GlcNAc and the lipid-like precursor P-Dol (dolichol phosphate) to generate GlcNAc a1- PP-Dol. After sequential addition of monosaccharides by ALG glycosyltransferases, the N-glycan precursor is attached by the OST (oligosaccharyltransferase) complex to the polypeptide chain that is being synthesized and translocated through the ER membrane. The protein-bound N-glycan precursor is subsequently trimmed, extended, and modified in the ER and Golgi by a complex series of reactions catalyzed by membrane-bound glycosidases and glycosyltransferases. N-glycans thus synthesized are classified into three types: high-mannose type, complex type, and hybrid type. Defects in N-glycan biosynthesis lead to a variety of human diseases known as congenital disorders of glycosylation.

[Modules complete in this genome]
* N-glycosylation by oligosaccharyltransferase (M00072)
* N-glycan precursor trimming (M00073)
* N-glycan biosynthesis, complex type (M00075)
